Organism: Candidatus Reidiella endopervernicosa. Proteins placed by automatic annotation (unreviewed entries).

Sub-pathway: UDP from UMP (UMPK route)
Step 1 of 1: UMP kinase (EC 2.7.4.22). Genes: pyrH (HUE57_12970, A0A6N0HXK6)
  UMP + ATP = UDP + ADP [RHEA:24400]

Sub-pathway: CTP from UDP
Step 2 of 2: CTP synthase (glutamine hydrolyzing) (EC 6.3.4.2). Genes: pyrG (HUE57_12890, A0A6N0HXT0)
  UTP + L-glutamine + ATP + H2O = CTP + L-glutamate + ADP + phosphate + 2 H(+) [RHEA:26426]
  UTP + NH4(+) + ATP = CTP + ADP + phosphate + 2 H(+) [RHEA:16597]
  L-glutamine + H2O = L-glutamate + NH4(+) [RHEA:15889]

Pathway: CTP biosynthesis via de novo pathway (pyrimidine metabolism) in Candidatus Reidiella endopervernicosa.
